Organism: Leersia perrieri

Inferred computationally, by protein orthology, from the curated rice pathway; names of forms and residue numbers follow that pathway's proteins.

Steps, following the curated links (steps without a link are placed after those that make their inputs):

Step 1: Conversion of 1,3-diaminopropane to 3-aminopropionaldehyde
Reaction: 1,3-diaminopropane + H2O + O2 -> 3-aminopropionaldehyde + NH3 + H2O2
Takes place in: cytosol
Catalysed by: Amine oxidase, primary methylamine oxidase activity (EC 1.4.3.21)
Where:
  1,3-diaminopropane = trimethylenediamine
  3-aminopropionaldehyde = 3-aminopropanal
  Amine oxidase = any of LPERR07G16800, LPERR06G16630
Followed by: step 2

Step 2: Conversion of 3-aminopropionaldehyde to beta-alanine
Reaction: 3-aminopropionaldehyde + NAD(P)+ + H2O -> b-Ala + NAD(P)H
Takes place in: cytosol
Catalysed by: Aldehyde dehydrogenase, aldehyde dehydrogenase (NAD+) activity (EC 1.2.1.3)
Where:
  NAD(P)+ = any of NAD+, NADP+
  b-Ala = beta-alanine zwitterion
  NAD(P)H = any of NADH, NADPH
  Aldehyde dehydrogenase = any of LPERR09G08300, LPERR04G16400

Step 3: Conversion of spermidine to spermine
Reaction: SPM + H2O2 + 3-aminopropionaldehyde -> O2 + SPN + H2O
Takes place in: cytosol
Catalysed by: LPERR01G24440 [plasma membrane], spermine oxidase activity (EC 1.5.3.16)
Where:
  SPM = spermidine(3+)
  SPN = spermine(4+)

Participating genes (5): LPERR01G24440, LPERR04G16400, LPERR06G16630, LPERR07G16800, LPERR09G08300

Name of the pathway: Beta-alanine biosynthesis I
Plant Reactome R-LPE-1119567; GO: beta-alanine biosynthetic process (GO:0019483)

Parent pathway: Amino acid biosynthesis